A KEGG organism pathway
Organism: Aphis gossypii (cotton aphid) (Eukaryotes > Animals > Insects > other Insecta)
The steps and any description are KEGG's general ones. This genome's genes are matched to them by orthology.

Reactions
(Glc)3 (GlcNAc)2 (Man)9 (PP-Dol)1 + Protein asparagine => Dolichyl diphosphate + (Glc)3 (GlcNAc)2 (Man)9 (Asn)1. Protein asparagine + G00008 <=> Dolichyl diphosphate + G00009 (R05976, EC 2.4.99.18). Catalysed by dolichyl-diphosphooligosaccharide---protein glycosyltransferase subunit 4: 114123553; dolichyl-diphosphooligosaccharide---protein glycosyltransferase: Stt3B (114124363), Stt3A (114132066); dolichyl-diphosphooligosaccharide---protein glycosyltransferase subunit 1 (ribophorin I): 114128853; dolichyl-diphosphooligosaccharide---protein glycosyltransferase subunit 2 (ribophorin II): OstDelta (114128417); dolichyl-diphosphooligosaccharide---protein glycosyltransferase subunit DAD1/OST2: Dad1 (114132656); dolichyl-diphosphooligosaccharide---protein glycosyltransferase subunit DDOST/WBP1: Ost48 (114119467); dolichyl-diphosphooligosaccharide---protein glycosyltransferase subunit MAGT1/TUSC3: Ostgamma (114127188); oligosaccharyltransferase complex subunit OSTC: 114120019; dolichyl-diphosphooligosaccharide--protein glycosyltransferase subunit KCP2: 114123004.
(GlcNAc)2 (Man)9 (Asn)1 => (GlcNAc)2 (Man)8 (Asn)1. H2O + G00011 <=> D-Mannose + G10694 (R06722, EC 3.2.1.209). Catalysed by endoplasmic reticulum Man9GlcNAc2 1,2-alpha-mannosidase: 114130037, 126554469.
(GlcNAc)2 (Man)8 (Asn)1 => (GlcNAc)2 (Man)5 (Asn)1. G10694 + 3 H2O <=> G00012 + 3 D-Mannose (R12479, EC 3.2.1.113). Catalysed by mannosyl-oligosaccharide alpha-1,2-mannosidase: alpha-Man-Ia (114132324).
(GlcNAc)2 (Man)5 (Asn)1 => (GlcNAc)3 (Man)5 (Asn)1. UDP-N-acetyl-D-glucosamine + G00012 <=> UDP + G00013 (R05983, EC 2.4.1.101). Catalysed by alpha-1,3-mannosyl-glycoprotein beta-1,2-N-acetylglucosaminyltransferase: 114129770.
(GlcNAc)3 (Man)5 (Asn)1 => (GlcNAc)3 (Man)3 (Asn)1. G00013 + 2 H2O <=> G00014 + 2 alpha-D-Mannose (R05984, EC 3.2.1.114). Catalysed by alpha-mannosidase II: alpha-Man-IIa (114131656).
(GlcNAc)3 (Man)3 (Asn)1 => (GlcNAc)4 (Man)3 (Asn)1. UDP-N-acetyl-D-glucosamine + G00014 <=> UDP + G00015 (R05985, EC 2.4.1.143). Catalysed by alpha-1,6-mannosyl-glycoprotein beta-1,2-N-acetylglucosaminyltransferase: Mgat2 (114124326).
(GlcNAc)4 (Man)3 (Asn)1 => Core fucose. GDP-L-fucose + G00015 <=> GDP + Core fucose (R05988, EC 2.4.1.68). Catalysed by glycoprotein 6-alpha-L-fucosyltransferase: 114124031, 114124040, 114124041.
Core fucose => (Gal)2 (GlcNAc)4 (LFuc)1 (Man)3 (Asn)1. 2 UDP-D-galactose + Core fucose <=> 2 UDP + G00017 (R05989, EC 2.4.1.38). Catalysed by beta-1,4-galactosyltransferase 1: 114128088.
(GlcNAc)4 (Man)3 (Xyl)1 (Asn)1 => (GlcNAc)4 (LFuc)1 (Man)3 (Xyl)1 (Asn)1. GDP-L-fucose + G00179 <=> GDP + G13056 (R09318, EC 2.4.1.214). Catalysed by glycoprotein 3-alpha-L-fucosyltransferase: 114128008, 114128010.
(GlcNAc)3 (Man)3 (Asn)1 => (GlcNAc)3 (LFuc)1 (Man)3 (Asn)1. GDP-L-fucose + G00014 <=> GDP + G10770 (R09319, EC 2.4.1.68). Catalysed by glycoprotein 6-alpha-L-fucosyltransferase: 114124031, 114124040, 114124041.
(Gal)1 (GlcNAc)3 (LFuc)1 (Man)3 (Asn)1 => (Gal)1 (GlcNAc)2 (LFuc)1 (Man)3 (Asn)1. G13057 + H2O <=> N-Acetyl-D-glucosamine + G13058 (R09323, EC 3.2.1.52). Catalysed by hexosaminidase: 114129832.
(GlcNAc)3 (LFuc)1 (Man)3 (Asn)1 => (GlcNAc)3 (LFuc)2 (Man)3. GDP-L-fucose + G10770 <=> GDP + G05477 (R11318, EC 2.4.1.214). Catalysed by glycoprotein 3-alpha-L-fucosyltransferase: 114128008, 114128010.
UDP-N-acetyl-D-glucosamine + N-Acetyl-D-glucosaminyldiphosphodolichol <=> UDP + N,N'-Chitobiosyldiphosphodolichol (R05970, EC 2.4.1.141). Catalysed by beta-1,4-N-acetylglucosaminyltransferase: Alg13 (114127827); beta-1,4-N-acetylglucosaminyltransferase: Alg14 (114131076).
GDP-D-mannose + N,N'-Chitobiosyldiphosphodolichol <=> GDP + G00003 (R05972, EC 2.4.1.142). Catalysed by beta-1,4-mannosyltransferase: Alg1 (114125191).
GDP-D-mannose + G00003 <=> GDP + G00004 (R05973, EC 2.4.1.132). Catalysed by alpha-1,3/alpha-1,6-mannosyltransferase: Alg2 (114128688).
UDP-N-acetyl-D-glucosamine + G00015 <=> UDP + G00020 (R05987, EC 2.4.1.145). Catalysed by alpha-1,3-mannosylglycoprotein beta-1,4-N-acetylglucosaminyltransferase A/B: Mgat4a (114119975), 114119976.
G00005 + GDP-D-mannose <=> G10526 + GDP (R06127, EC 2.4.1.131). Catalysed by alpha-1,2-mannosyltransferase: Alg11 (114131686).
G10526 + GDP-D-mannose <=> G00006 + GDP (R06128, EC 2.4.1.131). Catalysed by alpha-1,2-mannosyltransferase: Alg11.
GDP-D-mannose + G00004 <=> GDP + G00005 (R06238, EC 2.4.1.257). Catalysed by alpha-1,3/alpha-1,6-mannosyltransferase: Alg2.
Dolichyl phosphate D-mannose + G00006 <=> Dolichyl phosphate + G10595 (R06258, EC 2.4.1.258). Catalysed by alpha-1,3-mannosyltransferase: Alg3 (114129907).
Dolichyl phosphate D-mannose + G10596 <=> Dolichyl phosphate + G10597 (R06260, EC 2.4.1.260). Catalysed by alpha-1,6-mannosyltransferase: Alg12 (114128596).
Dolichyl phosphate D-mannose + G10597 <=> Dolichyl phosphate + G00007 (R06261, EC 2.4.1.261). Catalysed by alpha-1,2-mannosyltransferase: Alg9 (114126237).

Interactions and regulation (reference wiring, genes placed by orthology)
114130037 [MAN1B]/126554469 [MAN1B] is linked to alpha-Man-Ia (relation type not given).
alpha-Man-Ia is linked to 114129770 [MGAT1] (relation type not given).
114129770 [MGAT1] is linked to alpha-Man-IIa (relation type not given).
alpha-Man-IIa is linked to Mgat2 (relation type not given).
114128008 [glycoprotein 3-alpha-L-fucosyltransferase]/114128010 [glycoprotein 3-alpha-L-fucosyltransferase] is linked to 114120177 [HEXA_B] group (114120177 [HEXA_B], 114130711 [HEXA_B], 114130713 [HEXA_B], 114131469 [HEXA_B]) (relation type not given).

Other genes on the map
114120177: chitooligosaccharidolytic beta-N-acetylglucosaminidase-like isoform X1 [K12373; EC 3.2.1.52]
114130711: chitooligosaccharidolytic beta-N-acetylglucosaminidase-like [K12373; EC 3.2.1.52]
114130713: chitooligosaccharidolytic beta-N-acetylglucosaminidase-like isoform X1 [K12373; EC 3.2.1.52]
114131469: beta-hexosaminidase subunit beta-like [K12373; EC 3.2.1.52]

Name of this pathway: Various types of N-glycan biosynthesis - Aphis gossypii (cotton aphid)
KEGG pathway ags00513
Class: Metabolism > Glycan biosynthesis and metabolism

Modules complete in this genome
N-glycosylation by oligosaccharyltransferase (M00072)
